A KEGG organism pathway
Organism: Immundisolibacter cernigliae (Prokaryotes > Bacteria > other Gammaproteobacteria > Immundisolibacter)
Genes are placed on KEGG's reference pathway by orthology. The organism may not use every step.

Genes
PG2T_08950: endonuclease III [K10773; EC 3.2.2.-, 4.2.99.18]
PG2T_08485: A/G-specific adenine glycosylase [K03575; EC 3.2.2.31]
PG2T_10100: formamidopyrimidine-DNA glycosylase [K10563; EC 3.2.2.23, 4.2.99.18]
PG2T_10810: DNA-3-methyladenine glycosylase [K01246; EC 3.2.2.20]
PG2T_05265: hypothetical protein [K03649; EC 3.2.2.28]
PG2T_03870: SPO1 DNA polymerase [K21929; EC 3.2.2.27]
PG2T_04295: hypothetical protein [K21929; EC 3.2.2.27]
PG2T_04860: exodeoxyribonuclease III [K01142; EC 3.1.11.2]
PG2T_10555: DNA-(apurinic or apyrimidinic site) lyase [K01142; EC 3.1.11.2]
PG2T_01980: DNA polymerase I [K02335; EC 2.7.7.7]
PG2T_04315: single-stranded-DNA-specific exonuclease RecJ [K07462; EC 3.1.-.-]
ligA (PG2T_01560): DNA ligase (NAD(+)) LigA [K01972; EC 6.5.1.2]

The pathway described above: Base excision repair - Immundisolibacter cernigliae
KEGG pathway gbi03410
Class: Genetic Information Processing > Replication and repair
